Complex: Predicted complex ARMC5-CCDC138-CCNC-CDK19 and others
Organism: Homo sapiens
Complex Portal accession: CPX-26098

Components:
- MED19 (Mediator of RNA polymerase II transcription subunit 19, UniProt A0JLT2)
- DHRS12 (Dehydrogenase/reductase SDR family member 12, UniProt A0PJE2)
- POLR3A (DNA-directed RNA polymerase III subunit RPC1, UniProt O14802)
- POLR3G (DNA-directed RNA polymerase III subunit RPC7, UniProt O15318)
- POLR2D (DNA-directed RNA polymerase II subunit RPB4, UniProt O15514)
- ZNHIT1 (Zinc finger HIT domain-containing protein 1, UniProt O43257)
- MED7 (Mediator of RNA polymerase II transcription subunit 7, UniProt O43513)
- MED14 (Mediator of RNA polymerase II transcription subunit 14, UniProt O60244)
- MED6 (Mediator of RNA polymerase II transcription subunit 6, UniProt O75586)
- RECQL5 (ATP-dependent DNA helicase Q5, UniProt O94762)
- URI1 (Unconventional prefoldin RPB5 interactor 1, UniProt O94763)
- PCF11 (Pre-mRNA cleavage complex 2 protein Pcf11, UniProt O94913)
- MED26 (Mediator of RNA polymerase II transcription subunit 26, UniProt O95402)
- POLR3D (DNA-directed RNA polymerase III subunit RPC4, UniProt P05423)
- POLR2M (DNA-directed RNA polymerase II subunit GRINL1A, UniProt P0CAP2)
- POLR1D (DNA-directed RNA polymerases I and III subunit RPAC2, UniProt P0DPB6)
- POLR2C (DNA-directed RNA polymerase II subunit RPB3, UniProt P19387)
- POLR2E (DNA-directed RNA polymerases I, II, and III subunit RPABC1, UniProt P19388)
- CCNC (Cyclin-C, UniProt P24863)
- POLR2A (DNA-directed RNA polymerase II subunit RPB1, UniProt P24928)
- ELAVL4 (ELAV-like protein 4, UniProt P26378)
- POLR2B (DNA-directed RNA polymerase II subunit RPB2, UniProt P30876)
- POLR2I (DNA-directed RNA polymerase II subunit RPB9, UniProt P36954)
- PPP1R2 (Protein phosphatase inhibitor 2, UniProt P41236)
- CDK8 (Cyclin-dependent kinase 8, UniProt P49336)
- POLR2H (DNA-directed RNA polymerases I, II, and III subunit RPABC3, UniProt P52434)
- POLR2G (DNA-directed RNA polymerase II subunit RPB7, UniProt P62487)
- POLR2L (DNA-directed RNA polymerases I, II, and III subunit RPABC5, UniProt P62875)
- RELB (Transcription factor RelB, UniProt Q01201)
- MBTD1 (MBT domain-containing protein 1, UniProt Q05BQ5)
- ITGB3BP (Centromere protein R, UniProt Q13352)
- ILK (Scaffold protein ILK, UniProt Q13418)
- MED21 (Mediator of RNA polymerase II transcription subunit 21, UniProt Q13503)
- SPIDR (DNA repair-scaffolding protein, UniProt Q14159)
- RSU1 (Ras suppressor protein 1, UniProt Q15404)
- MED22 (Mediator of RNA polymerase II transcription subunit 22, UniProt Q15528)
- MED1 (Mediator of RNA polymerase II transcription subunit 1, UniProt Q15648)
- PDZK1 (Na(+)/H(+) exchange regulatory cofactor NHE-RF3, UniProt Q5T2W1)
- RPRD2 (Regulation of nuclear pre-mRNA domain-containing protein 2, UniProt Q5VT52)
- SWSAP1 (ATPase SWSAP1, UniProt Q6NVH7)
- MED27 (Mediator of RNA polymerase II transcription subunit 27, UniProt Q6P2C8)
- CNST (Consortin, UniProt Q6PJW8)
- MED25 (Mediator of RNA polymerase II transcription subunit 25, UniProt Q71SY5)
- SUPT6H (Transcription elongation factor SPT6, UniProt Q7KZ85)
- CENPQ (Centromere protein Q, UniProt Q7L2Z9)
- MICAL3 ([F-actin]-monooxygenase MICAL3, UniProt Q7RTP6)
- ZFYVE16 (Zinc finger FYVE domain-containing protein 16, UniProt Q7Z3T8)
- SKAP1 (Src kinase-associated phosphoprotein 1, UniProt Q86WV1)
- RPAP2 (Putative RNA polymerase II subunit B1 CTD phosphatase RPAP2, UniProt Q8IXW5)
- PHF3 (PHD finger protein 3, UniProt Q92576)
- MED12 (Mediator of RNA polymerase II transcription subunit 12, UniProt Q93074)
- ARMC5 (Armadillo repeat-containing protein 5, UniProt Q96C12)
- MED30 (Mediator of RNA polymerase II transcription subunit 30, UniProt Q96HR3)
- CCDC138 (Coiled-coil domain-containing protein 138, UniProt Q96M89)
- DNAAF10 (Dynein axonemal assembly factor 10, UniProt Q96MX6)
- MED15 (Mediator of RNA polymerase II transcription subunit 15, UniProt Q96RN5)
- CSRNP1 (Cysteine/serine-rich nuclear protein 1, UniProt Q96S65)
- KCTD15 (BTB/POZ domain-containing protein KCTD15, UniProt Q96SI1)
- DIDO1 (Death-inducer obliterator 1, UniProt Q9BTC0)
- CENPO (Centromere protein O, UniProt Q9BU64)
- MED18 (Mediator of RNA polymerase II transcription subunit 18, UniProt Q9BUE0)
- POLR3C (DNA-directed RNA polymerase III subunit RPC3, UniProt Q9BUI4)
- VAMP8 (Vesicle-associated membrane protein 8, UniProt Q9BV40)
- RPAP1 (RNA polymerase II-associated protein 1, UniProt Q9BWH6)
- CDK19 (Cyclin-dependent kinase 19, UniProt Q9BWU1)
- POLR3F (DNA-directed RNA polymerase III subunit RPC6, UniProt Q9H1D9)
- MED28 (Mediator of RNA polymerase II transcription subunit 28, UniProt Q9H204)
- PSTPIP2 (Proline-serine-threonine phosphatase-interacting protein 2, UniProt Q9H939)
- TNRC6C (Trinucleotide repeat-containing gene 6C protein, UniProt Q9HCJ0)
- GPN1 (GPN-loop GTPase 1, UniProt Q9HCN4)
- MED4 (Mediator of RNA polymerase II transcription subunit 4, UniProt Q9NPJ6)
- MED17 (Mediator of RNA polymerase II transcription subunit 17, UniProt Q9NVC6)
- POLR3E (DNA-directed RNA polymerase III subunit RPC5, UniProt Q9NVU0)
- MED9 (Mediator of RNA polymerase II transcription subunit 9, UniProt Q9NWA0)
- MED29 (Mediator of RNA polymerase II transcription subunit 29, UniProt Q9NX70)
- UXT (Protein UXT, UniProt Q9UBK9)
- PRKAG2 (5'-AMP-activated protein kinase subunit gamma-2, UniProt Q9UGJ0)
- MED13 (Mediator of RNA polymerase II transcription subunit 13, UniProt Q9UHV7)
- PFDN2 (Prefoldin subunit 2, UniProt Q9UHV9)
- GPN3 (GPN-loop GTPase 3, UniProt Q9UHW5)
- MED23 (Mediator of RNA polymerase II transcription subunit 23, UniProt Q9ULK4)
- SHOC2 (Leucine-rich repeat protein SHOC-2, UniProt Q9UQ13)
- RUVBL2 (RuvB-like 2, UniProt Q9Y230)
- RUVBL1 (RuvB-like 1, UniProt Q9Y265)
- POLR3K (DNA-directed RNA polymerase III subunit RPC10, UniProt Q9Y2Y1)
- MED31 (Mediator of RNA polymerase II transcription subunit 31, UniProt Q9Y3C7)
- POLR3H (DNA-directed RNA polymerase III subunit RPC8, UniProt Q9Y535)
- CTDP1 (RNA polymerase II subunit A C-terminal domain phosphatase, UniProt Q9Y5B0)
- GTF3C5 (General transcription factor 3C polypeptide 5, UniProt Q9Y5Q8)
- PMF1-BGLAP (UniProt U3KQ54)

Evidence: machine learning method evidence used in automatic assertion (ECO:0008004)